EMBL GEMs Dasania marina DSM 21967: Histidine metabolism
Organism: Dasania marina DSM 21967
11 reactions and 11 genes.
The model file names no subsystems; reactions are grouped by the subsystem or pathway that their identifiers have in BiGG, VMH, KEGG or MetaCyc, so a group may be only a fragment of its pathway.

1. Allantoate amidinohydrolase  reversible, EC 3.5.3.4
   Allantoate + H2O ⇌ (-)-Ureidoglycolate + Urea  (cytosol)

2. Phosphoribosylpyrophosphate synthetase, EC 2.7.6.1
   ATP + Alpha-D-Ribose 5-phosphate ⇌ AMP + H+ + 5-Phospho-alpha-D-ribose 1-diphosphate  (cytosol)
   Genes: WP_019529618.1

3. ATP phosphoribosyltransferase, EC 2.4.2.17
   ATP + 5-Phospho-alpha-D-ribose 1-diphosphate → Diphosphate + 1-(5-Phosphoribosyl)-ATP  (cytosol)
   Genes: WP_019529761.1

4. Phosphoribosyl-ATP pyrophosphatase, EC 3.6.1.31
   H2O + 1-(5-Phosphoribosyl)-ATP → H+ + Diphosphate + 1-(5-Phosphoribosyl)-AMP  (cytosol)
   Genes: WP_019528376.1

5. Phosphoribosyl-AMP cyclohydrolase, EC 3.5.4.19
   H2O + 1-(5-Phosphoribosyl)-AMP → 1-(5-Phosphoribosyl)-5-[(5-phosphoribosylamino)methylideneamino]imidazole-4-carboxamide  (cytosol)
   Genes: WP_019528375.1

6. 1-(5-phosphoribosyl)-5-[(5-phosphoribosylamino)methylideneamino)imidazole-4-carboxamide isomerase, EC 5.3.1.16
   1-(5-Phosphoribosyl)-5-[(5-phosphoribosylamino)methylideneamino]imidazole-4-carboxamide ⇌ 5-[(5-phospho-1-deoxyribulos-1-ylamino)methylideneamino]-1-(5-phosphoribosyl)imidazole-4-carboxamide  (cytosol)
   Genes: WP_019528991.1

7. Imidazole-glycerol-3-phosphate synthase, EC 4.1.3.-
   L-Glutamine + 5-[(5-phospho-1-deoxyribulos-1-ylamino)methylideneamino]-1-(5-phosphoribosyl)imidazole-4-carboxamide → 5-Amino-1-(5-Phospho-D-ribosyl)imidazole-4-carboxamide + D-erythro-1-(Imidazol-4-yl)glycerol 3-phosphate + L-Glutamate + H+  (cytosol)
   Genes: WP_019528156.1 and WP_019528157.1

8. Imidazoleglycerol-phosphate dehydratase, EC 4.2.1.19
   D-erythro-1-(Imidazol-4-yl)glycerol 3-phosphate → H2O + 3-(Imidazol-4-yl)-2-oxopropyl phosphate  (cytosol)
   Genes: WP_019528158.1

9. Histidinol-phosphate transaminase, EC 2.6.1.9
   L-Glutamate + 3-(Imidazol-4-yl)-2-oxopropyl phosphate → 2-Oxoglutarate + L-Histidinol phosphate  (cytosol)
   Genes: WP_019529080.1

10. Histidinol-phosphatase, EC 3.1.3.15
   H2O + L-Histidinol phosphate → L-Histidinol + Phosphate  (cytosol)
   Genes: WP_019528690.1

11. Histidinol dehydrogenase, EC 1.1.1.23
   H2O + L-Histidinol + 2 NAD+ → 3 H+ + L-Histidine + 2 NADH  (cytosol)
   Genes: WP_026244540.1

Genes: WP_019529761.1, WP_026244540.1, WP_019528690.1, WP_019529080.1, WP_019528156.1, WP_019528157.1, WP_019528158.1, WP_019528375.1, WP_019528376.1, WP_019528991.1, WP_019529618.1